FMN biosynthesis in Emergomyces pasteurianus Ep9510

Class: Cofactor biosynthesis. Proteins placed by automatic annotation (unreviewed entries).

Sub-pathway: FMN from riboflavin (ATP route)
Step 1 of 1: riboflavin kinase (EC 2.7.1.26). Genes: AJ78_08468 (A0A1J9Q5Y8)
  riboflavin + ATP = FMN + ADP + H(+) [RHEA:14357]
